Organism: Oryza brachyantha
Source: MapMan bin assignment (PLAZA 5.0)

Genes assigned to this bin (1):
- LOC102701638 (eyes absent homolog)

MapMan bin: Protein modification > phosphorylation > protein aspartate phosphatase superfamily > phosphatase (EYA)
Identifier: 18.4.26.2
Parent bin: Protein modification > phosphorylation > protein aspartate phosphatase superfamily
